A KEGG organism pathway
Organism: Herpailurus yagouaroundi (jaguarundi) (Eukaryotes > Animals > Mammals > Carnivora)
Derived from the reference map by orthology, which does not show that the pathway is active here.

[Reaction sequence 1]
Step 1: N-Acylsphingosine => Galactosylceramide. UDP-alpha-D-galactose + N-Acylsphingosine <=> UDP + Galactosylceramide (R01500, EC 2.4.1.47). Catalysed by ceramide galactosyltransferase: UGT8 (121030616).
Step 2: Galactosylceramide => Sulfatide. 3'-Phosphoadenylyl sulfate + Galactosylceramide <=> Adenosine 3',5'-bisphosphate + Sulfatide (R04017, EC 2.8.2.11). Catalysed by galactosylceramide sulfotransferase: GAL3ST1 (121022591).
Step 3: New starting compound: 1-Alkyl-2-acylglycerol => Galactosyl-1-alkyl-2-acylglycerol. 1-Alkyl-2-acylglycerol + UDP-alpha-D-galactose <=> Galactosyl-1-alkyl-2-acylglycerol + UDP (R10804, EC 2.4.1.47). Catalysed by ceramide galactosyltransferase: UGT8.
Step 4: Galactosyl-1-alkyl-2-acylglycerol => Seminolipid. 3'-Phosphoadenylyl sulfate + Galactosyl-1-alkyl-2-acylglycerol <=> Adenosine 3',5'-bisphosphate + Seminolipid (R10805, EC 2.8.2.11). Catalysed by galactosylceramide sulfotransferase: GAL3ST1.

[Further reactions]
  1-(1-Alkenyl)-sn-glycero-3-phosphocholine => sn-Glycero-3-phosphocholine. 1-(1-Alkenyl)-sn-glycero-3-phosphocholine + H2O <=> Aldehyde + sn-Glycero-3-phosphocholine (R02745, EC 3.3.2.2). Catalysed by alkenylglycerophosphocholine hydrolase: TMEM86B (121023434), TMEM86A (121043678).
  sn-Glycero-3-phosphoethanolamine => 1-(1-Alkenyl)-sn-glycero-3-phosphoethanolamine. 1-(1-Alkenyl)-sn-glycero-3-phosphoethanolamine + H2O <=> Aldehyde + sn-Glycero-3-phosphoethanolamine (R03415, EC 3.3.2.2). Catalysed by alkenylglycerophosphocholine hydrolase: TMEM86B, TMEM86A.
  1-(1-Alkenyl)-sn-glycero-3-phosphoethanolamine => O-1-Alk-1-enyl-2-acyl-sn-glycero-3-phosphoethanolamine. Acyl-CoA + 1-(1-Alkenyl)-sn-glycero-3-phosphoethanolamine <=> CoA + O-1-Alk-1-enyl-2-acyl-sn-glycero-3-phosphoethanolamine (R04413, EC 2.3.1.121). Catalysed by lysophospholipid acyltransferase: LPCAT4 (121041432).
  O-1-Alk-1-enyl-2-acyl-sn-glycero-3-phosphoethanolamine => 1-(1-Alkenyl)-sn-glycero-3-phosphoethanolamine. O-1-Alk-1-enyl-2-acyl-sn-glycero-3-phosphoethanolamine + H2O <=> 1-(1-Alkenyl)-sn-glycero-3-phosphoethanolamine + Carboxylate (R07379, EC 3.1.1.4). Catalysed by secretory phospholipase A2: PLA2G1B (121010237), 121019488, 121022260, PLA2G5 (121022283), PLA2G2D (121022316), PLA2G2F (121022321), PLA2G2C (121022331), PLA2G3 (121022670), PLA2G12B (121036778); phospholipase B1, membrane-associated: PLB1 (121044290); cytosolic phospholipase A2: PLA2G4A (121011861), 121041554, PLA2G4E (121041557), PLA2G4D (121041559), PLA2G4F (121041561); calcium-independent phospholipase A2: PLA2G6 (121040357); HRAS-like suppressor 3: 121023954.
  1-(1-Alkenyl)-sn-glycero-3-phosphoethanolamine => 1-(1-Alkenyl)-sn-glycerol. 1-(1-Alkenyl)-sn-glycero-3-phosphoethanolamine + H2O <=> 1-(1-Alkenyl)-sn-glycerol + Ethanolamine phosphate (R07380, EC 3.1.4.-). Catalysed by ectonucleotide pyrophosphatase/phosphodiesterase family member 6: ENPP6 (121039663).
  1-(1-Alkenyl)-sn-glycero-3-phosphoethanolamine => 1-(1-Alkenyl)-sn-glycero-3-phosphate. 1-(1-Alkenyl)-sn-glycero-3-phosphoethanolamine + H2O <=> 1-(1-Alkenyl)-sn-glycero-3-phosphate + Ethanolamine (R07388, EC 3.1.4.39). Catalysed by ectonucleotide pyrophosphatase/phosphodiesterase family member 2: ENPP2 (121042909); lysophospholipase D: GDPD3 (121022224), GDPD1 (121044702).
  O-1-Alk-1-enyl-2-acyl-sn-glycero-3-phosphoethanolamine <=> 1-Alkenyl-2-acylglycerol. O-1-Alk-1-enyl-2-acyl-sn-glycero-3-phosphoethanolamine + CMP <=> 1-Alkenyl-2-acylglycerol + CDP-ethanolamine (R07384, EC 2.7.8.1). Catalysed by ethanolaminephosphotransferase: SELENOI (121044220); choline/ethanolamine phosphotransferase: CEPT1 (121027665).
  O-1-Alk-1-enyl-2-acyl-sn-glycero-3-phosphoethanolamine => 2-Acyl-1-(1-alkenyl)-sn-glycero-3-phosphate. O-1-Alk-1-enyl-2-acyl-sn-glycero-3-phosphoethanolamine + H2O <=> 2-Acyl-1-(1-alkenyl)-sn-glycero-3-phosphate + Ethanolamine (R07385, EC 3.1.4.4). Catalysed by phospholipase D1/2: PLD2 (121016054), PLD1 (121033993); phospholipase D3/4: PLD3 (121011443), PLD4 (121032364).
  1-Alkyl-2-acetyl-sn-glycerol => 2-Acetyl-1-alkyl-sn-glycero-3-phosphocholine. CDP-choline + 1-Alkyl-2-acetyl-sn-glycerol <=> CMP + 2-Acetyl-1-alkyl-sn-glycero-3-phosphocholine (R04321, EC 2.7.8.2). Catalysed by diacylglycerol cholinephosphotransferase: CHPT1 (121040536); choline/ethanolamine phosphotransferase: CEPT1.
  2-Acetyl-1-alkyl-sn-glycero-3-phosphocholine => 1-Organyl-2-lyso-sn-glycero-3-phosphocholine. 2-Acetyl-1-alkyl-sn-glycero-3-phosphocholine + H2O <=> 1-Organyl-2-lyso-sn-glycero-3-phosphocholine + Acetate (R04452, EC 3.1.1.47). Catalysed by platelet-activating factor acetylhydrolase: PAFAH2 (121023553), PLA2G7 (121029542); platelet-activating factor acetylhydrolase IB subunit alpha: PAFAH1B1 (121017338); platelet-activating factor acetylhydrolase IB subunit beta/gamma: PAFAH1B3 (121018495), PAFAH1B2 (121035438).
  1-Organyl-2-lyso-sn-glycero-3-phosphocholine => 2-Acetyl-1-alkyl-sn-glycero-3-phosphocholine. Acetyl-CoA + 1-Organyl-2-lyso-sn-glycero-3-phosphocholine <=> CoA + 2-Acetyl-1-alkyl-sn-glycero-3-phosphocholine (R03437, EC 2.3.1.67). Catalysed by lysophosphatidylcholine acyltransferase / lyso-PAF acetyltransferase: LPCAT1 (121042187), LPCAT2 (121045319); lysophospholipid acyltransferase: LPCAT4.
  1-Organyl-2-lyso-sn-glycero-3-phosphocholine => 1-Radyl-2-acyl-sn-glycero-3-phosphocholine. Acyl-CoA + 1-Organyl-2-lyso-sn-glycero-3-phosphocholine <=> CoA + 1-Radyl-2-acyl-sn-glycero-3-phosphocholine (R03438, EC 2.3.1.23). Catalysed by lysophosphatidylcholine acyltransferase / lyso-PAF acetyltransferase: LPCAT1, LPCAT2.
  1-Radyl-2-acyl-sn-glycero-3-phosphocholine => 1-Organyl-2-lyso-sn-glycero-3-phosphocholine. 1-Radyl-2-acyl-sn-glycero-3-phosphocholine + H2O <=> 1-Organyl-2-lyso-sn-glycero-3-phosphocholine + Carboxylate (R07387, EC 3.1.1.4). Catalysed by secretory phospholipase A2: PLA2G1B, 121019488, 121022260, PLA2G5, PLA2G2D, PLA2G2F, PLA2G2C, PLA2G3, PLA2G12B; phospholipase B1, membrane-associated: PLB1; cytosolic phospholipase A2: PLA2G4A, 121041554, PLA2G4E, PLA2G4D, PLA2G4F; calcium-independent phospholipase A2: PLA2G6; HRAS-like suppressor 3: 121023954.
  2-Acyl-1-alkyl-sn-glycero-3-phosphate => 1-Alkyl-2-acylglycerol. 2-Acyl-1-alkyl-sn-glycero-3-phosphate + H2O <=> 1-Alkyl-2-acylglycerol + Orthophosphate (R04162, EC 3.1.3.4). Catalysed by phospholipid phosphatase: PLPP1 (121015910), PLPP2 (121021879), PLPP3 (121027197).
  1-Alkyl-2-acylglycerol => 1-Alkyl-2-acylglycerophosphoethanolamine. CDP-ethanolamine + 1-Alkyl-2-acylglycerol <=> CMP + 1-Alkyl-2-acylglycerophosphoethanolamine (R06364, EC 2.7.8.1). Catalysed by ethanolaminephosphotransferase: SELENOI; choline/ethanolamine phosphotransferase: CEPT1.
  1-Alkyl-2-acylglycerophosphoethanolamine => O-1-Alk-1-enyl-2-acyl-sn-glycero-3-phosphoethanolamine. 1-Alkyl-2-acylglycerophosphoethanolamine + 2 Ferrocytochrome b5 + Oxygen + 2 H+ <=> O-1-Alk-1-enyl-2-acyl-sn-glycero-3-phosphoethanolamine + 2 Ferricytochrome b5 + 2 H2O (R04571, EC 1.14.19.77). Catalysed by plasmanylethanolamine desaturase: PEDS1 (121019937).
  1-Alkyl-2-acylglycerol => 1-Radyl-2-acyl-sn-glycero-3-phosphocholine. 1-Alkyl-2-acylglycerol + CDP-choline <=> 1-Radyl-2-acyl-sn-glycero-3-phosphocholine + CMP (R07389, EC 2.7.8.2). Catalysed by diacylglycerol cholinephosphotransferase: CHPT1; choline/ethanolamine phosphotransferase: CEPT1.
  Acylglycerone phosphate => O-Alkylglycerone phosphate. Acylglycerone phosphate + Long-chain alcohol <=> O-Alkylglycerone phosphate + Long-chain acid anion (R04311, EC 2.5.1.26). Catalysed by alkyldihydroxyacetonephosphate synthase: AGPS (121030751).

This pathway is Ether lipid metabolism - Herpailurus yagouaroundi (jaguarundi).
KEGG pathway pyu00565
Class: Metabolism > Lipid metabolism

[Modules complete in this genome]
  Sulfoglycolipids biosynthesis, ceramide/1-alkyl-2-acylglycerol => sulfatide/seminolipid (M00067)
